EMBL GEMs Flavobacterium granuli DSM 19729: Arginine and proline metabolism
Organism: Flavobacterium granuli DSM 19729
20 reactions and 17 genes.
The model file names no subsystems; reactions are grouped by the subsystem or pathway that their identifiers have in BiGG, VMH, KEGG or MetaCyc, so a group may be only a fragment of its pathway.

1. Acetylglutamate kinase, EC 2.7.2.8
   N-Acetyl-L-glutamate + ATP => N-Acetyl-L-glutamyl 5-phosphate + ADP  (cytosol)
   Genes: WP_072944617.1

2. N-acetyl-g-glutamyl-phosphate reductase, EC 1.2.1.38
   N-Acetyl-L-glutamate 5-semialdehyde + NADP+ + Phosphate <=> N-Acetyl-L-glutamyl 5-phosphate + H+ + NADPH  (cytosol)
   Genes: WP_072944609.1

3. Acetylornithine transaminase, EC 2.6.1.11
   N2-Acetyl-L-ornithine + 2-Oxoglutarate <=> N-Acetyl-L-glutamate 5-semialdehyde + L-Glutamate  (cytosol)
   Genes: WP_072941553.1 or WP_072944611.1

4. Glutamate 5-kinase, EC 2.7.2.11
   ATP + L-Glutamate => ADP + L-Glutamate 5-phosphate  (cytosol)
   Genes: WP_072944615.1

5. Glutamate-5-semialdehyde dehydrogenase, EC 1.2.1.41
   L-Glutamate 5-phosphate + H+ + NADPH => L-Glutamate 5-semialdehyde + NADP+ + Phosphate  (cytosol)
   Genes: WP_072944613.1

6. L-glutamate 5-semialdehyde dehydratase (spontaneous)
   L-Glutamate 5-semialdehyde => 1-Pyrroline-5-carboxylate + H+ + H2O  (cytosol)
   Genes: none (spontaneous)

7. 1-pyrroline-5-carboxylate dehydrogenase, EC 1.5.1.12
   1-Pyrroline-5-carboxylate + 2 H2O + NAD+ => L-Glutamate + H+ + NADH  (cytosol)
   Genes: WP_072942511.1 or WP_072943242.1

8. Pyrroline-5-carboxylate reductase, EC 1.5.1.2
   1-Pyrroline-5-carboxylate + 2 H+ + NADPH => NADP+ + L-Proline  (cytosol)
   Genes: WP_072940096.1

9. Proline dehydrogenase, EC 1.5.99.8
   FAD + L-Proline => 1-Pyrroline-5-carboxylate + FADH2 + H+  (cytosol)
   Genes: WP_072943242.1

10. Pyrroline-5-carboxylate reductase(nadh), EC 1.5.99.8
   1-Pyrroline-5-carboxylate + 2 H+ + NADH => NAD+ + L-Proline  (cytosol)
   Genes: WP_072940096.1

11. Carbamoyl-phosphate synthase (glutamine-hydrolysing), EC 6.3.5.5
   2 ATP + L-Glutamine + H2O + Bicarbonate => 2 ADP + Carbamoyl phosphate + L-Glutamate + 2 H+ + Phosphate  (cytosol)
   Genes: WP_072939280.1 or WP_072945368.1 or (WP_072939280.1 and WP_072945368.1)

12. Ornithine carbamoyltransferase, EC 2.1.3.3
   Carbamoyl phosphate + Ornithine <=> L-Citrulline + H+ + Phosphate  (cytosol)
   Genes: WP_072944821.1

13. Argininosuccinate synthase, EC 6.3.4.5
   L-Aspartate + ATP + L-Citrulline => AMP + N(omega)-(L-Arginino)succinate + H+ + Diphosphate  (cytosol)
   Genes: WP_072944605.1 or WP_072944619.1

14. Argininosuccinate lyase, EC 4.3.2.1
   N(omega)-(L-Arginino)succinate <=> L-Arginine + Fumarate  (cytosol)
   Genes: WP_072944619.1

15. Arginine decarboxylase, EC 4.1.1.19
   L-Arginine + H+ => Agmatine + CO2  (cytosol)
   Genes: WP_072943247.1

16. Ornithine transaminase, EC 2.6.1.13
   2-Oxoglutarate + Ornithine => L-Glutamate + L-Glutamate 5-semialdehyde  (cytosol)
   Genes: WP_072941553.1

17. Putrescine Transaminase, EC 2.6.1.82
   2-Oxoglutarate + Putrescine => 4-Aminobutanal + L-Glutamate  (cytosol)

18. Aminobutyraldehyde dehydrogenase, EC 1.2.1.3
   4-Aminobutanal + H2O + NAD+ => 4-Aminobutanoate + 2 H+ + NADH  (cytosol)
   Genes: WP_072944789.1

19. Succinate-semialdehyde dehydrogenase (NAD), EC 1.2.1.24
   H2O + NAD+ + Succinic semialdehyde => 2 H+ + NADH + Succinate  (cytosol)
   Genes: WP_072940207.1

20. Succinate-semialdehyde dehydrogenase (NADP), EC 1.2.1.79
   H2O + NADP+ + Succinic semialdehyde => 2 H+ + NADPH + Succinate  (cytosol)
   Genes: WP_072940207.1